L-tryptophan biosynthesis in Arachis duranensis

Class: Amino-acid biosynthesis. Proteins placed by automatic annotation (unreviewed entries).

Sub-pathway: L-tryptophan from chorismate
Step 4 of 5: indole-3-glycerol-phosphate synthase (EC 4.1.1.48). Genes: LOC107475418 (A0A6P4CFB7), LOC107496948 (A0A6P4DTF6)
  1-(2-carboxyphenylamino)-1-deoxy-D-ribulose 5-phosphate + H(+) = (1S,2R)-1-C-(indol-3-yl)glycerol 3-phosphate + CO2 + H2O [RHEA:23476]
Step 5 of 5: tryptophan synthase (EC 4.2.1.20). Genes: LOC107471471 (A0A6P4C7E3), LOC107477556 (A0A6P4CLF4), LOC107479542 (A0A6P4CPN3), LOC107488637 (A0A6P4DEJ8), LOC107493160 (A0A6P4DR77)
  (1S,2R)-1-C-(indol-3-yl)glycerol 3-phosphate + L-serine = D-glyceraldehyde 3-phosphate + L-tryptophan + H2O [RHEA:10532]

Not placed at a step:
Other members. Genes: LOC107467355 (A0A6P4BL90), LOC107469449 (A0A6P4BLR4), LOC107469512 (A0A6P4BWK2)
